Protein biosynthesis > mRNA quality control > NMD Nonsense-Mediated Decay > effector protein (SMG7)
Olea europaea, MapMan bin assignment (PLAZA 5.0)

Identifier: 17.3.2.6
Parent bin: Protein biosynthesis > mRNA quality control > NMD Nonsense-Mediated Decay

Genes assigned to this bin (4):
- Oeu022965.1
- Oeu057789.1
- Oeu057790.3
- Oeu063780.1
